MapMan bin: Protein biosynthesis > mRNA quality control > NGD No-Go Decay > Ribosome-associated Quality Control (RQC) complex > component RQC2
Species: Zea mays
Database: MapMan bin assignment (PLAZA 5.0)
Identifier: 17.3.3.2.3
Parent bin: Protein biosynthesis > mRNA quality control > NGD No-Go Decay > Ribosome-associated Quality Control (RQC) complex

Genes assigned to this bin (1):
- LOC103650540 (nuclear export mediator factor NEMF)
